One subsystem of EMBL GEMs Acinetobacter soli GFJ2, a genome-scale metabolic model of Acinetobacter soli GFJ2: 149 reactions and 16 genes.
The model file names no subsystems; reactions are grouped by the subsystem or pathway that their identifiers have in BiGG, VMH, KEGG or MetaCyc, so a group may be only a fragment of its pathway.

1. 2-acyl-glycerophospho-ethanolamine acyltransferase (n-C12:0)
   2-Acyl-sn-glycero-3-phosphoethanolamine (n-C12:0) + ATP + Dodecanoate (n-C12:0) -> AMP + Phosphatidylethanolamine (didodecanoyl, n-C12:0) + Diphosphate  (cytosol)
   Genes: WP_076032348.1 or WP_076033543.1

2. 2-acyl-glycerophospho-ethanolamine acyltransferase (n-C14:0)
   2-Acyl-sn-glycero-3-phosphoethanolamine (n-C14:0) + ATP + Tetradecanoate (n-C14:0) -> AMP + Phosphatidylethanolamine (ditetradecanoyl, n-C14:0) + Diphosphate  (cytosol)
   Genes: WP_076032348.1 or WP_076033543.1

3. 2-acyl-glycerophospho-ethanolamine acyltransferase (n-C14:1)
   2-Acyl-sn-glycero-3-phosphoethanolamine (n-C14:1) + ATP + Tetradecenoate (n-C14:1) -> AMP + Phosphatidylethanolamine (ditetradec-7-enoyl, n-C14:1) + Diphosphate  (cytosol)
   Genes: WP_076032348.1 or WP_076033543.1

4. 2-acyl-glycerophospho-ethanolamine acyltransferase (n-C16:0), EC 2.3.1.40
   2-Acyl-sn-glycero-3-phosphoethanolamine (n-C16:0) + ATP + Hexadecanoate (n-C16:0) -> AMP + Phosphatidylethanolamine (dihexadecanoyl, n-C16:0) + Diphosphate  (cytosol)
   Genes: WP_076032348.1 or WP_076033543.1

5. 2-acyl-glycerophospho-ethanolamine acyltransferase (n-C16:1)
   2-Acyl-sn-glycero-3-phosphoethanolamine (n-C16:1) + ATP + Hexadecenoate (n-C16:1) -> AMP + Phosphatidylethanolamine (dihexadec-9enoyl, n-C16:1) + Diphosphate  (cytosol)
   Genes: WP_076032348.1 or WP_076033543.1

6. 2-acyl-glycerophospho-ethanolamine acyltransferase (n-C18:1)
   2-Acyl-sn-glycero-3-phosphoethanolamine (n-C18:1) + ATP + Octadecenoate (n-C18:1) -> AMP + Phosphatidylethanolamine (dioctadec-11-enoyl, n-C18:1) + Diphosphate  (cytosol)
   Genes: WP_076032348.1 or WP_076033543.1

7. 2-acyl-glycerophospho-glycerol acyltransferase (n-C12:0)
   2-Acyl-sn-glycero-3-phosphoglycerol (n-C12:0) + ATP + Dodecanoate (n-C12:0) -> AMP + Phosphatidylglycerol (didodecanoyl, n-C12:0) + Diphosphate  (cytosol)
   Genes: WP_076032348.1 or WP_076033543.1

8. 2-acyl-glycerophospho-glycerol acyltransferase (n-C14:0)
   2-Acyl-sn-glycero-3-phosphoglycerol (n-C14:0) + ATP + Tetradecanoate (n-C14:0) -> AMP + Phosphatidylglycerol (ditetradecanoyl, n-C14:0) + Diphosphate  (cytosol)
   Genes: WP_076032348.1 or WP_076033543.1

9. 2-acyl-glycerophospho-glycerol acyltransferase (n-C14:1)
   2-Acyl-sn-glycero-3-phosphoglycerol (n-C14:1) + ATP + Tetradecenoate (n-C14:1) -> AMP + Phosphatidylglycerol (ditetradec-7-enoyl, n-C14:1) + Diphosphate  (cytosol)
   Genes: WP_076032348.1 or WP_076033543.1

10. 2-acyl-glycerophospho-glycerol acyltransferase (n-C16:0)
   2-Acyl-sn-glycero-3-phosphoglycerol (n-C16:0) + ATP + Hexadecanoate (n-C16:0) -> AMP + Phosphatidylglycerol (dihexadecanoyl, n-C16:0) + Diphosphate  (cytosol)
   Genes: WP_076032348.1 or WP_076033543.1

11. 2-acyl-glycerophospho-glycerol acyltransferase (n-C16:1)
   2-Acyl-sn-glycero-3-phosphoglycerol (n-C16:1) + ATP + Hexadecenoate (n-C16:1) -> AMP + Phosphatidylglycerol (dihexadec-9-enoyl, n-C16:1) + Diphosphate  (cytosol)
   Genes: WP_076032348.1 or WP_076033543.1

12. 2-acyl-glycerophospho-glycerol acyltransferase (n-C18:1)
   2-Acyl-sn-glycero-3-phosphoglycerol (n-C18:1) + ATP + Octadecenoate (n-C18:1) -> AMP + Phosphatidylglycerol (dioctadec-11-enoyl, n-C18:1) + Diphosphate  (cytosol)
   Genes: WP_076032348.1 or WP_076033543.1

13. Diacylglycerol kinase (n-C14:0)
   1,2-Diacyl-sn-glycerol (ditetradecanoyl, n-C14:0) + ATP -> ADP + H+ + 1,2-ditetradecanoyl-sn-glycerol 3-phosphate  (cytosol)
   Genes: KCV09_RS08005

14. CDP-diacylglycerol synthetase (n-C14:0), EC 2.7.7.41
   CTP + H+ + 1,2-ditetradecanoyl-sn-glycerol 3-phosphate -> CDP-1,2-ditetradecanoylglycerol + Diphosphate  (cytosol)
   Genes: KCV09_RS02695 or WP_076032392.1

15. Phosphatidylglycerol synthase (n-C14:0)
   CDP-1,2-ditetradecanoylglycerol + Glycerol 3-phosphate -> CMP + H+ + Phosphatidylglycerophosphate (ditetradecanoyl, n-C14:0)  (cytosol)

16. Phosphatidylglycerol phosphate phosphatase (n-C14:0)
   H2O + Phosphatidylglycerophosphate (ditetradecanoyl, n-C14:0) -> Phosphatidylglycerol (ditetradecanoyl, n-C14:0) + Phosphate  (cytosol)
   Genes: WP_025095638.1

17. Phosphatidylserine syntase (n-C14:0)
   CDP-1,2-ditetradecanoylglycerol + L-Serine -> CMP + H+ + Phosphatidylserine (ditetradecanoyl, n-C14:0)  (cytosol)

18. Phosphatidylserine decarboxylase (n-C14:0)
   H+ + Phosphatidylserine (ditetradecanoyl, n-C14:0) -> CO2 + Phosphatidylethanolamine (ditetradecanoyl, n-C14:0)  (cytosol)

19. Diacylglycerol kinase (n-C14:1)
   1,2-Diacyl-sn-glycerol (ditetradec-7-enoyl, n-C14:1) + ATP -> ADP + H+ + 1,2-ditetradec-7-enoyl-sn-glycerol 3-phosphate  (cytosol)
   Genes: KCV09_RS08005

20. CDP-diacylglycerol synthetase (n-C14:1), EC 2.7.7.41
   CTP + H+ + 1,2-ditetradec-7-enoyl-sn-glycerol 3-phosphate -> CDP-1,2-ditetradec-7-enoylglycerol + Diphosphate  (cytosol)
   Genes: KCV09_RS02695 or WP_076032392.1

21. Phosphatidylglycerol synthase (n-C14:1)
   CDP-1,2-ditetradec-7-enoylglycerol + Glycerol 3-phosphate -> CMP + H+ + Phosphatidylglycerophosphate (ditetradec-7-enoyl, n-C14:1)  (cytosol)

22. Phosphatidylglycerol phosphate phosphatase (n-C14:1)
   H2O + Phosphatidylglycerophosphate (ditetradec-7-enoyl, n-C14:1) -> Phosphatidylglycerol (ditetradec-7-enoyl, n-C14:1) + Phosphate  (cytosol)
   Genes: WP_025095638.1

23. Phosphatidylserine syntase (n-C14:1)
   CDP-1,2-ditetradec-7-enoylglycerol + L-Serine -> CMP + H+ + Phosphatidylserine (ditetradec-7-enoyl, n-C14:1)  (cytosol)

24. Phosphatidylserine decarboxylase (n-C14:1)
   H+ + Phosphatidylserine (ditetradec-7-enoyl, n-C14:1) -> CO2 + Phosphatidylethanolamine (ditetradec-7-enoyl, n-C14:1)  (cytosol)

25. Diacylglycerol kinase (n-C16:0), EC 2.7.1.107
   1,2-Diacyl-sn-glycerol (dihexadecanoyl, n-C16:0) + ATP -> ADP + H+ + 1,2-dihexadecanoyl-sn-glycerol 3-phosphate  (cytosol)
   Genes: KCV09_RS08005

26. CDP-diacylglycerol synthetase (n-C16:0), EC 2.7.7.41
   CTP + H+ + 1,2-dihexadecanoyl-sn-glycerol 3-phosphate -> CDP-1,2-dihexadecanoylglycerol + Diphosphate  (cytosol)
   Genes: KCV09_RS02695 or WP_076032392.1

27. CDPPT160
   CDP-1,2-dihexadecanoylglycerol + Myo-Inositol -> CMP + H+ + Phosphatidyl 1D myo inositol  (cytosol)

28. Phosphatidylglycerol synthase (n-C16:0), EC 2.7.8.5
   CDP-1,2-dihexadecanoylglycerol + Glycerol 3-phosphate -> CMP + H+ + Phosphatidylglycerophosphate (dihexadecanoyl, n-C16:0)  (cytosol)
   Genes: pgsA

29. Phosphatidylglycerol phosphate phosphatase (n-C16:0), EC 3.1.3.27
   H2O + Phosphatidylglycerophosphate (dihexadecanoyl, n-C16:0) -> Phosphatidylglycerol (dihexadecanoyl, n-C16:0) + Phosphate  (cytosol)
   Genes: WP_025095638.1

30. Phosphatidylserine syntase (n-C16:0), EC 2.7.8.8
   CDP-1,2-dihexadecanoylglycerol + L-Serine -> CMP + H+ + Phosphatidylserine (dihexadecanoyl, n-C16:0)  (cytosol)
   Genes: pssA

31. Phosphatidylserine decarboxylase (n-C16:0), EC 4.1.1.65
   H+ + Phosphatidylserine (dihexadecanoyl, n-C16:0) -> CO2 + Phosphatidylethanolamine (dihexadecanoyl, n-C16:0)  (cytosol)
   Genes: WP_004944709.1

32. Diacylglycerol kinase (n-C16:1)
   1,2-Diacyl-sn-glycerol (dihexadec-9-enoyl, n-C16:1) + ATP -> ADP + H+ + 1,2-dihexadec-9-enoyl-sn-glycerol 3-phosphate  (cytosol)
   Genes: KCV09_RS08005

33. CDP-diacylglycerol synthetase (n-C16:1), EC 2.7.7.41
   CTP + H+ + 1,2-dihexadec-9-enoyl-sn-glycerol 3-phosphate -> CDP-1,2-dihexadec-9-enoylglycerol + Diphosphate  (cytosol)
   Genes: KCV09_RS02695 or WP_076032392.1

34. Phosphatidylglycerol synthase (n-C16:1), EC 2.7.8.5
   CDP-1,2-dihexadec-9-enoylglycerol + Glycerol 3-phosphate -> CMP + H+ + Phosphatidylglycerophosphate (dihexadec-9-enoyl, n-C16:1)  (cytosol)
   Genes: pgsA

35. Phosphatidylglycerol phosphate phosphatase (n-C16:1), EC 3.1.3.27
   H2O + Phosphatidylglycerophosphate (dihexadec-9-enoyl, n-C16:1) -> Phosphatidylglycerol (dihexadec-9-enoyl, n-C16:1) + Phosphate  (cytosol)
   Genes: WP_025095638.1

36. Phosphatidylserine syntase (n-C16:1), EC 2.7.8.8
   CDP-1,2-dihexadec-9-enoylglycerol + L-Serine -> CMP + H+ + Phosphatidylserine (dihexadec-9-enoyl, n-C16:1)  (cytosol)
   Genes: pssA

37. Phosphatidylserine decarboxylase (n-C16:1), EC 4.1.1.65
   H+ + Phosphatidylserine (dihexadec-9-enoyl, n-C16:1) -> CO2 + Phosphatidylethanolamine (dihexadec-9enoyl, n-C16:1)  (cytosol)
   Genes: WP_004944709.1

38. Glycerophosphodiester phosphodiesterase (Glycerophosphocholine), EC 3.1.4.46
   Sn-Glycero-3-phosphocholine + H2O -> Choline + Glycerol 3-phosphate + H+  (cytosol)
   Genes: WP_076033520.1

39. Glycerol-3-phosphate acyltransferase (C12:0), EC 2.3.1.15
   Dodecanoyl-ACP (n-C12:0ACP) + Glycerol 3-phosphate -> 1-dodecanoyl-sn-glycerol 3-phosphate + Acyl carrier protein  (cytosol)
   Genes: WP_076033077.1

40. 1-tetradecanoyl-sn-glycerol 3-phosphate O-acyltransferase (n-C12:0), EC 2.3.1.51
   1-dodecanoyl-sn-glycerol 3-phosphate + Dodecanoyl-ACP (n-C12:0ACP) -> Acyl carrier protein + 1,2-didodecanoyl-sn-glycerol 3-phosphate  (cytosol)
   Genes: WP_076033533.1

41. CDP-diacylglycerol synthetase (n-C12:0), EC 2.7.7.41
   CTP + H+ + 1,2-didodecanoyl-sn-glycerol 3-phosphate -> CDP-1,2-didodecanoylglycerol + Diphosphate  (cytosol)
   Genes: KCV09_RS02695 or WP_076032392.1

42. Phosphatidylglycerol synthase (n-C12:0), EC 2.7.8.5
   CDP-1,2-didodecanoylglycerol + Glycerol 3-phosphate -> CMP + H+ + Phosphatidylglycerophosphate (didodecanoyl, n-C12:0)  (cytosol)
   Genes: pgsA

43. Phosphatidylglycerol phosphate phosphatase (n-C14:0), EC 3.1.3.27
   H2O + Phosphatidylglycerophosphate (didodecanoyl, n-C12:0) -> Phosphatidylglycerol (didodecanoyl, n-C12:0) + Phosphate  (cytosol)
   Genes: WP_025095638.1

44. Phosphatidylserine syntase (n-C12:0), EC 2.7.8.8
   CDP-1,2-didodecanoylglycerol + L-Serine -> CMP + H+ + Phosphatidylserine (didodecanoyl, n-C12:0)  (cytosol)
   Genes: pssA

45. Phosphatidylserine decarboxylase (n-C12:0), EC 4.1.1.65
   H+ + Phosphatidylserine (didodecanoyl, n-C12:0) -> CO2 + Phosphatidylethanolamine (didodecanoyl, n-C12:0)  (cytosol)
   Genes: WP_004944709.1

46. Phosphatidate phosphatase (n-C12:0)
   H2O + 1,2-didodecanoyl-sn-glycerol 3-phosphate -> 1,2-Diacyl-sn-glycerol (didodecanoyl, n-C12:0) + Phosphate  (cytosol)

47. Diacylglycerol kinase (n-C12:0)
   1,2-Diacyl-sn-glycerol (didodecanoyl, n-C12:0) + ATP -> ADP + H+ + 1,2-didodecanoyl-sn-glycerol 3-phosphate  (cytosol)
   Genes: KCV09_RS08005

48. Glycerol-3-phosphate acyltransferase (C14:0), EC 2.3.1.15
   Glycerol 3-phosphate + Myristoyl-ACP (n-C14:0ACP) -> 1-tetradecanoyl-sn-glycerol 3-phosphate + Acyl carrier protein  (cytosol)

49. 1-tetradecanoyl-sn-glycerol 3-phosphate O-acyltransferase (n-C14:0), EC 2.3.1.51
   1-tetradecanoyl-sn-glycerol 3-phosphate + Myristoyl-ACP (n-C14:0ACP) -> Acyl carrier protein + 1,2-ditetradecanoyl-sn-glycerol 3-phosphate  (cytosol)
   Genes: WP_076033533.1

50. Glycerol-3-phosphate acyltransferase (C14:1), EC 2.3.1.15
   Glycerol 3-phosphate + Cis-tetradec-7-enoyl-[acyl-carrier protein] (n-C14:1) -> 1-tetradec-7-enoyl-sn-glycerol 3-phosphate + Acyl carrier protein  (cytosol)

51. 1-tetradec-7-enoyl-sn-glycerol 3-phosphate O-acyltransferase (n-C14:1), EC 2.3.1.51
   1-tetradec-7-enoyl-sn-glycerol 3-phosphate + Cis-tetradec-7-enoyl-[acyl-carrier protein] (n-C14:1) -> Acyl carrier protein + 1,2-ditetradec-7-enoyl-sn-glycerol 3-phosphate  (cytosol)

52. Glycerol-3-phosphate acyltransferase (C16:0), EC 2.3.1.15
   Glycerol 3-phosphate + Palmitoyl-ACP (n-C16:0ACP) -> 1-hexadecanoyl-sn-glycerol 3-phosphate + Acyl carrier protein  (cytosol)
   Genes: WP_076033077.1

53. 1-hexadecanoyl-sn-glycerol 3-phosphate O-acyltransferase (n-C16:0), EC 2.3.1.51
   1-hexadecanoyl-sn-glycerol 3-phosphate + Palmitoyl-ACP (n-C16:0ACP) -> Acyl carrier protein + 1,2-dihexadecanoyl-sn-glycerol 3-phosphate  (cytosol)
   Genes: WP_076033533.1

54. Glycerol-3-phosphate acyltransferase (C16:1), EC 2.3.1.15
   Glycerol 3-phosphate + Cis-hexadec-9-enoyl-[acyl-carrier protein] (n-C16:1) -> 1-hexadec-9-enoyl-sn-glycerol 3-phosphate + Acyl carrier protein  (cytosol)
   Genes: WP_076033077.1

55. 1-hexadec-7-enoyl-sn-glycerol 3-phosphate O-acyltransferase (n-C16:1), EC 2.3.1.51
   1-hexadec-9-enoyl-sn-glycerol 3-phosphate + Cis-hexadec-9-enoyl-[acyl-carrier protein] (n-C16:1) -> Acyl carrier protein + 1,2-dihexadec-9-enoyl-sn-glycerol 3-phosphate  (cytosol)
   Genes: WP_076033533.1

56. Glycerol-3-phosphate acyltransferase (C18:0), EC 2.3.1.15
   Glycerol 3-phosphate + Octadecanoyl-ACP (n-C18:0ACP) -> 1-octadecanoyl-sn-glycerol 3-phosphate + Acyl carrier protein  (cytosol)
   Genes: WP_076033077.1

57. 1-octadecanoyl-sn-glycerol 3-phosphate O-acyltransferase (n-C18:0), EC 2.3.1.51
   1-octadecanoyl-sn-glycerol 3-phosphate + Octadecanoyl-ACP (n-C18:0ACP) -> Acyl carrier protein + 1,2-dioctadecanoyl-sn-glycerol 3-phosphate  (cytosol)
   Genes: WP_076033533.1

58. CDP-diacylglycerol synthetase (n-C18:0), EC 2.7.7.41
   CTP + H+ + 1,2-dioctadecanoyl-sn-glycerol 3-phosphate -> CDP-1,2-dioctadecanoylglycerol + Diphosphate  (cytosol)
   Genes: KCV09_RS02695 or WP_076032392.1

59. Phosphatidylglycerol synthase (n-C18:0), EC 2.7.8.5
   CDP-1,2-dioctadecanoylglycerol + Glycerol 3-phosphate -> CMP + H+ + Phosphatidylglycerophosphate (dioctadecanoyl, n-C18:0)  (cytosol)
   Genes: pgsA

60. Phosphatidylglycerol phosphate phosphatase (n-C18:0), EC 3.1.3.27
   H2O + Phosphatidylglycerophosphate (dioctadecanoyl, n-C18:0) -> Phosphatidylglycerol (dioctadecanoyl, n-C18:0) + Phosphate  (cytosol)
   Genes: WP_025095638.1

61. Phosphatidylserine syntase (n-C18:0), EC 2.7.8.8
   CDP-1,2-dioctadecanoylglycerol + L-Serine -> CMP + H+ + Phosphatidylserine (dioctadecanoyl, n-C18:0)  (cytosol)
   Genes: pssA

62. Phosphatidylserine decarboxylase (n-C18:0), EC 4.1.1.65
   H+ + Phosphatidylserine (dioctadecanoyl, n-C18:0) -> CO2 + Phosphatidylethanolamine (dioctadecanoyl, n-C18:0)  (cytosol)
   Genes: WP_004944709.1

63. Phosphatidate phosphatase (n-C18:0)
   H2O + 1,2-dioctadecanoyl-sn-glycerol 3-phosphate -> 1,2-Diacyl-sn-glycerol (dioctadecanoyl, n-C18:0) + Phosphate  (cytosol)

64. Diacylglycerol kinase (n-C18:0)
   1,2-Diacyl-sn-glycerol (dioctadecanoyl, n-C18:0) + ATP -> ADP + H+ + 1,2-dioctadecanoyl-sn-glycerol 3-phosphate  (cytosol)
   Genes: KCV09_RS08005

65. Glycerol-3-phosphate acyltransferase (C18:1), EC 2.3.1.15
   Glycerol 3-phosphate + Cis-octadec-11-enoyl-[acyl-carrier protein] (n-C18:1) -> 1-octadec-11-enoyl-sn-glycerol 3-phosphate + Acyl carrier protein  (cytosol)
   Genes: WP_076033077.1

66. 1-octadec-7-enoyl-sn-glycerol 3-phosphate O-acyltransferase (n-C18:1), EC 2.3.1.51
   1-octadec-11-enoyl-sn-glycerol 3-phosphate + Cis-octadec-11-enoyl-[acyl-carrier protein] (n-C18:1) -> Acyl carrier protein + 1,2-dioctadec-11-enoyl-sn-glycerol 3-phosphate  (cytosol)
   Genes: WP_076033533.1

67. CDP-diacylglycerol synthetase (n-C18:1), EC 2.7.7.41
   CTP + H+ + 1,2-dioctadec-11-enoyl-sn-glycerol 3-phosphate -> CDP-1,2-dioctadec-11-enoylglycerol + Diphosphate  (cytosol)
   Genes: KCV09_RS02695 or WP_076032392.1

68. Phosphatidylglycerol synthase (n-C18:1), EC 2.7.8.5
   CDP-1,2-dioctadec-11-enoylglycerol + Glycerol 3-phosphate -> CMP + H+ + Phosphatidylglycerophosphate (dioctadec-11-enoyl, n-C18:1)  (cytosol)
   Genes: pgsA

69. Phosphatidylglycerol phosphate phosphatase (n-C18:1), EC 3.1.3.27
   H2O + Phosphatidylglycerophosphate (dioctadec-11-enoyl, n-C18:1) -> Phosphatidylglycerol (dioctadec-11-enoyl, n-C18:1) + Phosphate  (cytosol)
   Genes: WP_025095638.1

70. Phosphatidylserine syntase (n-C18:1), EC 2.7.8.8
   CDP-1,2-dioctadec-11-enoylglycerol + L-Serine -> CMP + H+ + Phosphatidylserine (dioctadec-11-enoyl, n-C18:1)  (cytosol)
   Genes: pssA

71. Phosphatidylserine decarboxylase (n-C18:1), EC 4.1.1.65
   H+ + Phosphatidylserine (dioctadec-11-enoyl, n-C18:1) -> CO2 + Phosphatidylethanolamine (dioctadec-11-enoyl, n-C18:1)  (cytosol)
   Genes: WP_004944709.1

72. Phosphatidate phosphatase (n-C18:1)
   H2O + 1,2-dioctadec-11-enoyl-sn-glycerol 3-phosphate -> 1,2-Diacyl-sn-glycerol (dioctadec-11-enoyl, n-C18:1) + Phosphate  (cytosol)

73. Diacylglycerol kinase (n-C18:1)
   1,2-Diacyl-sn-glycerol (dioctadec-11-enoyl, n-C18:1) + ATP -> ADP + H+ + 1,2-dioctadec-11-enoyl-sn-glycerol 3-phosphate  (cytosol)
   Genes: KCV09_RS08005

74. Glycerophosphodiester phosphodiesterase (Glycerophosphoethanolamine), EC 3.1.4.46
   Sn-Glycero-3-phosphoethanolamine + H2O -> Ethanolamine + Glycerol 3-phosphate + H+  (cytosol)
   Genes: WP_076033355.1 or WP_076033520.1

75. Glycerophosphodiester phosphodiesterase (Glycerophosphoserine), EC 3.1.4.46
   Glycerophosphoserine + H2O -> Glycerol 3-phosphate + H+ + L-Serine  (cytosol)
   Genes: WP_076033520.1

76. Glycerophosphodiester phosphodiesterase (Glycerophosphoinositol), EC 3.1.4.44
   Sn-Glycero-3-phospho-1-inositol + H2O -> Glycerol 3-phosphate + H+ + Myo-Inositol  (periplasm)

77. Lysophospholipase L2 (2-acylglycerophosphoglycerol, n-C18:0)
   2-Acyl-sn-glycero-3-phosphoglycerol (n-C18:0) + H2O -> Glycerophosphoglycerol + H+ + Octadecanoate (n-C18:0)  (cytosol)

78. Glycerophosphodiester phosphodiesterase (Glycerophosphoglycerol), EC 3.1.4.46
   Glycerophosphoglycerol + H2O -> Glycerol + Glycerol 3-phosphate + H+  (cytosol)
   Genes: WP_076033520.1

79. 2-acyl-glycerophospho-ethanolamine acyltransferase (n-C18:0), EC 2.3.1.40
   2-Acyl-sn-glycero-3-phosphoethanolamine (n-C18:0) + ATP + Octadecanoate (n-C18:0) -> AMP + Phosphatidylethanolamine (dioctadecanoyl, n-C18:0) + Diphosphate  (cytosol)
   Genes: WP_076032348.1 or WP_076033543.1

80. 2-acyl-glycerophospho-glycerol acyltransferase (n-C18:0)
   2-Acyl-sn-glycero-3-phosphoglycerol (n-C18:0) + ATP + Octadecanoate (n-C18:0) -> AMP + Phosphatidylglycerol (dioctadecanoyl, n-C18:0) + Diphosphate  (cytosol)
   Genes: WP_076032348.1 or WP_076033543.1

81. Phosphatidylglycerol phosphate phosphatase (periplasm, n-C14:0), EC 3.1.3.27
   H2O + Phosphatidylglycerophosphate (didodecanoyl, n-C12:0) -> Phosphatidylglycerol (didodecanoyl, n-C12:0) + Phosphate  (periplasm)
   Genes: WP_025095638.1

82. Phospholipase A1 (phosphatidylglycerol, n-C12:0) (periplasm)
   H2O + Phosphatidylglycerol (didodecanoyl, n-C12:0) -> 2-Acyl-sn-glycero-3-phosphoglycerol (n-C12:0) + Dodecanoate (n-C12:0) + H+  (periplasm)
   Genes: KCV09_RS02600

83. Phospholipase A2 (phosphatidylglycerol, n-C12:0) (periplasm)
   H2O + Phosphatidylglycerol (didodecanoyl, n-C12:0) -> 1-Acyl-sn-glycero-3-phosphoglycerol (n-C12:0) + Dodecanoate (n-C12:0) + H+  (periplasm)
   Genes: KCV09_RS02600

84. Lysophospholipase L1 (2-acylglycerophosphoglycerol, n-C12:0) (periplasm)
   1-Acyl-sn-glycero-3-phosphoglycerol (n-C12:0) + H2O -> Dodecanoate (n-C12:0) + Glycerophosphoglycerol + H+  (periplasm)
   Genes: WP_076032822.1

85. Phosphatidylglycerol phosphate phosphatase (periplasm, n-C14:0)
   H2O + Phosphatidylglycerophosphate (ditetradecanoyl, n-C14:0) -> Phosphatidylglycerol (ditetradecanoyl, n-C14:0) + Phosphate  (periplasm)
   Genes: WP_025095638.1

86. Cardiolipin synthase (periplasmic, n-C14:0)
   2 Phosphatidylglycerol (ditetradecanoyl, n-C14:0) <-> Cardiolipin (tetratetradecanoyl, n-C14:0) + Glycerol  (periplasm)
   Genes: WP_076031899.1

87. Cardiolipin hydrolase (periplasm, n-C14:0)
   Cardiolipin (tetratetradecanoyl, n-C14:0) + H2O -> H+ + 1,2-ditetradecanoyl-sn-glycerol 3-phosphate + Phosphatidylglycerol (ditetradecanoyl, n-C14:0)  (periplasm)

88. Phosphatidate phosphatase (periplasmic, n-C14:0)
   H2O + 1,2-ditetradecanoyl-sn-glycerol 3-phosphate -> 1,2-Diacyl-sn-glycerol (ditetradecanoyl, n-C14:0) + Phosphate  (periplasm)

89. Phospholipase A2 (phosphatidate, n-C14:0) (periplasm), EC 3.1.1.4
   H2O + 1,2-ditetradecanoyl-sn-glycerol 3-phosphate -> 1-tetradecanoyl-sn-glycerol 3-phosphate + H+ + Tetradecanoate (n-C14:0)  (periplasm)
   Genes: KCV09_RS02600

90. Lysophospholipase L1 (2-acylglycerophosphotidate, n-C14:0) (periplasm), EC 3.1.1.5
   1-tetradecanoyl-sn-glycerol 3-phosphate + H2O -> Glycerol 3-phosphate + H+ + Tetradecanoate (n-C14:0)  (periplasm)
   Genes: WP_076032822.1

91. Phospholipase A1 (phosphatidylglycerol, n-C14:0) (periplasm)
   H2O + Phosphatidylglycerol (ditetradecanoyl, n-C14:0) -> 2-Acyl-sn-glycero-3-phosphoglycerol (n-C14:0) + H+ + Tetradecanoate (n-C14:0)  (periplasm)
   Genes: KCV09_RS02600

92. Phospholipase A2 (phosphatidylglycerol, n-C14:0) (periplasm)
   H2O + Phosphatidylglycerol (ditetradecanoyl, n-C14:0) -> 1-Acyl-sn-glycero-3-phosphoglycerol (n-C14:0) + H+ + Tetradecanoate (n-C14:0)  (periplasm)
   Genes: KCV09_RS02600

93. Lysophospholipase L1 (2-acylglycerophosphoglycerol, n-C14:0) (periplasm)
   1-Acyl-sn-glycero-3-phosphoglycerol (n-C14:0) + H2O -> Glycerophosphoglycerol + H+ + Tetradecanoate (n-C14:0)  (periplasm)
   Genes: WP_076032822.1

94. Cardiolipin synthase (periplasmic, n-C14:1)
   2 Phosphatidylglycerol (ditetradec-7-enoyl, n-C14:1) <-> Cardiolipin (tetratetradec-7-enoyl, n-C14:1) + Glycerol  (periplasm)
   Genes: WP_076031899.1

95. Cardiolipin hydrolase (periplasm, n-C14:1)
   Cardiolipin (tetratetradec-7-enoyl, n-C14:1) + H2O -> H+ + 1,2-ditetradec-7-enoyl-sn-glycerol 3-phosphate + Phosphatidylglycerol (ditetradec-7-enoyl, n-C14:1)  (periplasm)

96. Phosphatidate phosphatase (periplasmic, n-C14:1)
   H2O + 1,2-ditetradec-7-enoyl-sn-glycerol 3-phosphate -> 1,2-Diacyl-sn-glycerol (ditetradec-7-enoyl, n-C14:1) + Phosphate  (periplasm)

97. Phospholipase A2 (phosphatidate, n-C14:1) (periplasm), EC 3.1.1.4
   H2O + 1,2-ditetradec-7-enoyl-sn-glycerol 3-phosphate -> 1-tetradec-7-enoyl-sn-glycerol 3-phosphate + H+ + Tetradecenoate (n-C14:1)  (periplasm)
   Genes: KCV09_RS02600

98. Lysophospholipase L1 (2-acylglycerophosphotidate, n-C14:1) (periplasm), EC 3.1.1.5
   1-tetradec-7-enoyl-sn-glycerol 3-phosphate + H2O -> Glycerol 3-phosphate + H+ + Tetradecenoate (n-C14:1)  (periplasm)
   Genes: WP_076032822.1

99. Phospholipase A1 (phosphatidylglycerol, n-C14:1) (periplasm)
   H2O + Phosphatidylglycerol (ditetradec-7-enoyl, n-C14:1) -> 2-Acyl-sn-glycero-3-phosphoglycerol (n-C14:1) + H+ + Tetradecenoate (n-C14:1)  (periplasm)
   Genes: KCV09_RS02600

100. Phospholipase A2 (phosphatidylglycerol, n-C14:1) (periplasm)
   H2O + Phosphatidylglycerol (ditetradec-7-enoyl, n-C14:1) -> 1-Acyl-sn-glycero-3-phosphoglycerol (n-C14:1) + H+ + Tetradecenoate (n-C14:1)  (periplasm)
   Genes: KCV09_RS02600

101. Lysophospholipase L1 (2-acylglycerophosphoglycerol, n-C14:1) (periplasm)
   1-Acyl-sn-glycero-3-phosphoglycerol (n-C14:1) + H2O -> Glycerophosphoglycerol + H+ + Tetradecenoate (n-C14:1)  (periplasm)
   Genes: WP_076032822.1

102. Phosphatidylglycerol phosphate phosphatase (periplasm, n-C14:1)
   H2O + Phosphatidylglycerophosphate (ditetradec-7-enoyl, n-C14:1) -> Phosphatidylglycerol (ditetradec-7-enoyl, n-C14:1) + Phosphate  (periplasm)
   Genes: WP_025095638.1

103. Phosphatidylglycerol phosphate phosphatase (periplasm, n-C16:0), EC 3.1.3.27
   H2O + Phosphatidylglycerophosphate (dihexadecanoyl, n-C16:0) -> Phosphatidylglycerol (dihexadecanoyl, n-C16:0) + Phosphate  (periplasm)
   Genes: WP_025095638.1

104. Phospholipase A1 (phosphatidylglycerol, n-C16:0) (periplasm)
   H2O + Phosphatidylglycerol (dihexadecanoyl, n-C16:0) -> 2-Acyl-sn-glycero-3-phosphoglycerol (n-C16:0) + H+ + Hexadecanoate (n-C16:0)  (periplasm)
   Genes: KCV09_RS02600

105. Phospholipase A2 (phosphatidylglycerol, n-C16:0) (periplasm)
   H2O + Phosphatidylglycerol (dihexadecanoyl, n-C16:0) -> 1-Acyl-sn-glycero-3-phosphoglycerol (n-C16:0) + H+ + Hexadecanoate (n-C16:0)  (periplasm)
   Genes: KCV09_RS02600

106. Lysophospholipase L1 (2-acylglycerophosphoglycerol, n-C16:0) (periplasm)
   1-Acyl-sn-glycero-3-phosphoglycerol (n-C16:0) + H2O -> Glycerophosphoglycerol + H+ + Hexadecanoate (n-C16:0)  (periplasm)
   Genes: WP_076032822.1

107. Phosphatidylglycerol phosphate phosphatase (periplasm, n-C16:1), EC 3.1.3.27
   H2O + Phosphatidylglycerophosphate (dihexadec-9-enoyl, n-C16:1) -> Phosphatidylglycerol (dihexadec-9-enoyl, n-C16:1) + Phosphate  (periplasm)
   Genes: WP_025095638.1

108. Phospholipase A1 (phosphatidylglycerol, n-C16:1) (periplasm)
   H2O + Phosphatidylglycerol (dihexadec-9-enoyl, n-C16:1) -> 2-Acyl-sn-glycero-3-phosphoglycerol (n-C16:1) + H+ + Hexadecenoate (n-C16:1)  (periplasm)
   Genes: KCV09_RS02600

109. Phospholipase A2 (phosphatidylglycerol, n-C16:1) (periplasm)
   H2O + Phosphatidylglycerol (dihexadec-9-enoyl, n-C16:1) -> 1-Acyl-sn-glycero-3-phosphoglycerol (n-C16:1) + H+ + Hexadecenoate (n-C16:1)  (periplasm)
   Genes: KCV09_RS02600

110. Lysophospholipase L1 (2-acylglycerophosphoglycerol, n-C16:1) (periplasm)
   1-Acyl-sn-glycero-3-phosphoglycerol (n-C16:1) + H2O -> Glycerophosphoglycerol + H+ + Hexadecenoate (n-C16:1)  (periplasm)
   Genes: WP_076032822.1

111. Phosphatidylglycerol phosphate phosphatase (periplasm, n-C18:0), EC 3.1.3.27
   H2O + Phosphatidylglycerophosphate (dioctadecanoyl, n-C18:0) -> Phosphatidylglycerol (dioctadecanoyl, n-C18:0) + Phosphate  (periplasm)
   Genes: WP_025095638.1

112. Phospholipase A1 (phosphatidylglycerol, n-C18:0) (periplasm)
   H2O + Phosphatidylglycerol (dioctadecanoyl, n-C18:0) -> 2-Acyl-sn-glycero-3-phosphoglycerol (n-C18:0) + H+ + Octadecanoate (n-C18:0)  (periplasm)
   Genes: KCV09_RS02600

113. Phospholipase A2 (phosphatidylglycerol, n-C18:0) (periplasm)
   H2O + Phosphatidylglycerol (dioctadecanoyl, n-C18:0) -> 1-Acyl-sn-glycero-3-phosphoglycerol (n-C18:0) + H+ + Octadecanoate (n-C18:0)  (periplasm)
   Genes: KCV09_RS02600

114. Lysophospholipase L1 (2-acylglycerophosphoglycerol, n-C18:0) (periplasm)
   1-Acyl-sn-glycero-3-phosphoglycerol (n-C18:0) + H2O -> Glycerophosphoglycerol + H+ + Octadecanoate (n-C18:0)  (periplasm)
   Genes: WP_076032822.1

115. Phosphatidylglycerol phosphate phosphatase (periplasm, n-C18:1), EC 3.1.3.27
   H2O + Phosphatidylglycerophosphate (dioctadec-11-enoyl, n-C18:1) -> Phosphatidylglycerol (dioctadec-11-enoyl, n-C18:1) + Phosphate  (periplasm)
   Genes: WP_025095638.1

116. Phospholipase A1 (phosphatidylglycerol, n-C18:1) (periplasm)
   H2O + Phosphatidylglycerol (dioctadec-11-enoyl, n-C18:1) -> 2-Acyl-sn-glycero-3-phosphoglycerol (n-C18:1) + H+ + Octadecenoate (n-C18:1)  (periplasm)
   Genes: KCV09_RS02600

117. Phospholipase A2 (phosphatidylglycerol, n-C18:1) (periplasm)
   H2O + Phosphatidylglycerol (dioctadec-11-enoyl, n-C18:1) -> 1-Acyl-sn-glycero-3-phosphoglycerol (n-C18:1) + H+ + Octadecenoate (n-C18:1)  (periplasm)
   Genes: KCV09_RS02600

118. Lysophospholipase L1 (2-acylglycerophosphoglycerol, n-C18:1) (periplasm)
   1-Acyl-sn-glycero-3-phosphoglycerol (n-C18:1) + H2O -> Glycerophosphoglycerol + H+ + Octadecenoate (n-C18:1)  (periplasm)
   Genes: WP_076032822.1

119. Phospholipase A1 (phosphatidylethanolamine, n-C12:0) (periplasm)
   H2O + Phosphatidylethanolamine (didodecanoyl, n-C12:0) -> 2-Acyl-sn-glycero-3-phosphoethanolamine (n-C12:0) + Dodecanoate (n-C12:0) + H+  (periplasm)
   Genes: KCV09_RS02600

120. Phospholipase A1 (phosphatidylethanolamine, n-C14:0) (periplasm)
   H2O + Phosphatidylethanolamine (ditetradecanoyl, n-C14:0) -> 2-Acyl-sn-glycero-3-phosphoethanolamine (n-C14:0) + H+ + Tetradecanoate (n-C14:0)  (periplasm)
   Genes: KCV09_RS02600

121. Phospholipase A1 (phosphatidylethanolamine, n-C14:1) (periplasm)
   H2O + Phosphatidylethanolamine (ditetradec-7-enoyl, n-C14:1) -> 2-Acyl-sn-glycero-3-phosphoethanolamine (n-C14:1) + H+ + Tetradecenoate (n-C14:1)  (periplasm)
   Genes: KCV09_RS02600

122. Phospholipase A1 (phosphatidylethanolamine, n-C16:0) (periplasm), EC 3.1.1.32
   H2O + Phosphatidylethanolamine (dihexadecanoyl, n-C16:0) -> 2-Acyl-sn-glycero-3-phosphoethanolamine (n-C16:0) + H+ + Hexadecanoate (n-C16:0)  (periplasm)
   Genes: KCV09_RS02600

123. Phospholipase A1 (phosphatidylethanolamine, n-C16:1) (periplasm)
   H2O + Phosphatidylethanolamine (dihexadec-9enoyl, n-C16:1) -> 2-Acyl-sn-glycero-3-phosphoethanolamine (n-C16:1) + H+ + Hexadecenoate (n-C16:1)  (periplasm)
   Genes: KCV09_RS02600

124. Phospholipase A1 (phosphatidylethanolamine, n-C18:0) (periplasm), EC 3.1.1.32
   H2O + Phosphatidylethanolamine (dioctadecanoyl, n-C18:0) -> 2-Acyl-sn-glycero-3-phosphoethanolamine (n-C18:0) + H+ + Octadecanoate (n-C18:0)  (periplasm)
   Genes: KCV09_RS02600

125. Phospholipase A1 (phosphatidylethanolamine, n-C18:1) (periplasm)
   H2O + Phosphatidylethanolamine (dioctadec-11-enoyl, n-C18:1) -> 2-Acyl-sn-glycero-3-phosphoethanolamine (n-C18:1) + H+ + Octadecenoate (n-C18:1)  (periplasm)
   Genes: KCV09_RS02600

126. Phospholipase A2 (phosphatidate, n-C12:0) (periplasm), EC 3.1.1.4
   H2O + 1,2-didodecanoyl-sn-glycerol 3-phosphate -> 1-dodecanoyl-sn-glycerol 3-phosphate + Dodecanoate (n-C12:0) + H+  (periplasm)
   Genes: KCV09_RS02600

127. Lysophospholipase L1 (2-acylglycerophosphotidate, n-C12:0) (periplasm), EC 3.1.1.5
   1-dodecanoyl-sn-glycerol 3-phosphate + H2O -> Dodecanoate (n-C12:0) + Glycerol 3-phosphate + H+  (periplasm)
   Genes: WP_076032822.1

128. Phospholipase A2 (phosphatidate, n-C16:0) (periplasm), EC 3.1.1.4
   H2O + 1,2-dihexadecanoyl-sn-glycerol 3-phosphate -> 1-hexadecanoyl-sn-glycerol 3-phosphate + H+ + Hexadecanoate (n-C16:0)  (periplasm)
   Genes: KCV09_RS02600

129. Lysophospholipase L1 (2-acylglycerophosphotidate, n-C16:0) (periplasm), EC 3.1.1.5
   1-hexadecanoyl-sn-glycerol 3-phosphate + H2O -> Glycerol 3-phosphate + H+ + Hexadecanoate (n-C16:0)  (periplasm)
   Genes: WP_076032822.1

130. Phospholipase A2 (phosphatidate, n-C16:1) (periplasm)
   H2O + 1,2-dihexadec-9-enoyl-sn-glycerol 3-phosphate -> 1-hexadec-9-enoyl-sn-glycerol 3-phosphate + H+ + Hexadecenoate (n-C16:1)  (periplasm)
   Genes: KCV09_RS02600

131. Lysophospholipase L1 (2-acylglycerophosphotidate, n-C16:1) (periplasm)
   1-hexadec-9-enoyl-sn-glycerol 3-phosphate + H2O -> Glycerol 3-phosphate + H+ + Hexadecenoate (n-C16:1)  (periplasm)
   Genes: WP_076032822.1

132. Phospholipase A2 (phosphatidate, n-C18:0) (periplasm), EC 3.1.1.4
   H2O + 1,2-dioctadecanoyl-sn-glycerol 3-phosphate -> 1-octadecanoyl-sn-glycerol 3-phosphate + H+ + Octadecanoate (n-C18:0)  (periplasm)
   Genes: KCV09_RS02600

133. Lysophospholipase L1 (2-acylglycerophosphotidate, n-C18:0) (periplasm), EC 3.1.1.5
   1-octadecanoyl-sn-glycerol 3-phosphate + H2O -> Glycerol 3-phosphate + H+ + Octadecanoate (n-C18:0)  (periplasm)
   Genes: WP_076032822.1

134. Phospholipase A2 (phosphatidate, n-C18:1) (periplasm)
   H2O + 1,2-dioctadec-11-enoyl-sn-glycerol 3-phosphate -> 1-octadec-11-enoyl-sn-glycerol 3-phosphate + H+ + Octadecenoate (n-C18:1)  (periplasm)
   Genes: KCV09_RS02600

135. Lysophospholipase L1 (2-acylglycerophosphotidate, n-C18:1) (periplasm)
   1-octadec-11-enoyl-sn-glycerol 3-phosphate + H2O -> Glycerol 3-phosphate + H+ + Octadecenoate (n-C18:1)  (periplasm)
   Genes: WP_076032822.1

136. Phospholipase A2 (phosphatidylethanolamine, n-C12:0) (periplasm)
   H2O + Phosphatidylethanolamine (didodecanoyl, n-C12:0) -> 1-Acyl-sn-glycero-3-phosphoethanolamine (n-C12:0) + Dodecanoate (n-C12:0) + H+  (periplasm)
   Genes: KCV09_RS02600

137. Lysophospholipase L1 (2-acylglycerophosphoethanolamine, n-C12:0) (periplasm)
   1-Acyl-sn-glycero-3-phosphoethanolamine (n-C12:0) + H2O -> Dodecanoate (n-C12:0) + Sn-Glycero-3-phosphoethanolamine + H+  (periplasm)
   Genes: WP_076032822.1

138. Phospholipase A2 (phosphatidylethanolamine, n-C14:0) (periplasm)
   H2O + Phosphatidylethanolamine (ditetradecanoyl, n-C14:0) -> 1-Acyl-sn-glycero-3-phosphoethanolamine (n-C14:0) + H+ + Tetradecanoate (n-C14:0)  (periplasm)
   Genes: KCV09_RS02600

139. Lysophospholipase L1 (2-acylglycerophosphoethanolamine, n-C14:0) (periplasm)
   1-Acyl-sn-glycero-3-phosphoethanolamine (n-C14:0) + H2O -> Sn-Glycero-3-phosphoethanolamine + H+ + Tetradecanoate (n-C14:0)  (periplasm)
   Genes: WP_076032822.1

140. Phospholipase A2 (phosphatidylethanolamine, n-C14:1) (periplasm)
   H2O + Phosphatidylethanolamine (ditetradec-7-enoyl, n-C14:1) -> 1-Acyl-sn-glycero-3-phosphoethanolamine (n-C14:1) + H+ + Tetradecenoate (n-C14:1)  (periplasm)
   Genes: KCV09_RS02600

141. Lysophospholipase L1 (2-acylglycerophosphoethanolamine, n-C14:1) (periplasm)
   1-Acyl-sn-glycero-3-phosphoethanolamine (n-C14:1) + H2O -> Sn-Glycero-3-phosphoethanolamine + H+ + Tetradecenoate (n-C14:1)  (periplasm)
   Genes: WP_076032822.1

142. Phospholipase A2 (phosphatidylethanolamine, n-C16:0) (periplasm)
   H2O + Phosphatidylethanolamine (dihexadecanoyl, n-C16:0) -> 1-Acyl-sn-glycero-3-phosphoethanolamine (n-C16:0) + H+ + Hexadecanoate (n-C16:0)  (periplasm)
   Genes: KCV09_RS02600

143. Lysophospholipase L1 (2-acylglycerophosphoethanolamine, n-C16:0) (periplasm)
   1-Acyl-sn-glycero-3-phosphoethanolamine (n-C16:0) + H2O -> Sn-Glycero-3-phosphoethanolamine + H+ + Hexadecanoate (n-C16:0)  (periplasm)
   Genes: WP_076032822.1

144. Phospholipase A2 (phosphatidylethanolamine, n-C16:1) (periplasm)
   H2O + Phosphatidylethanolamine (dihexadec-9enoyl, n-C16:1) -> 1-Acyl-sn-glycero-3-phosphoethanolamine (n-C16:1) + H+ + Hexadecenoate (n-C16:1)  (periplasm)
   Genes: KCV09_RS02600

145. Lysophospholipase L1 (2-acylglycerophosphoethanolamine, n-C16:1) (periplasm)
   1-Acyl-sn-glycero-3-phosphoethanolamine (n-C16:1) + H2O -> Sn-Glycero-3-phosphoethanolamine + H+ + Hexadecenoate (n-C16:1)  (periplasm)
   Genes: WP_076032822.1

146. Phospholipase A2 (phosphatidylethanolamine, n-C18:0) (periplasm)
   H2O + Phosphatidylethanolamine (dioctadecanoyl, n-C18:0) -> 1-Acyl-sn-glycero-3-phosphoethanolamine (n-C18:0) + H+ + Octadecanoate (n-C18:0)  (periplasm)
   Genes: KCV09_RS02600

147. Lysophospholipase L1 (2-acylglycerophosphoethanolamine, n-C18:0) (periplasm)
   1-Acyl-sn-glycero-3-phosphoethanolamine (n-C18:0) + H2O -> Sn-Glycero-3-phosphoethanolamine + H+ + Octadecanoate (n-C18:0)  (periplasm)
   Genes: WP_076032822.1

148. Phospholipase A2 (phosphatidylethanolamine, n-C18:1) (periplasm)
   H2O + Phosphatidylethanolamine (dioctadec-11-enoyl, n-C18:1) -> 1-Acyl-sn-glycero-3-phosphoethanolamine (n-C18:1) + H+ + Octadecenoate (n-C18:1)  (periplasm)
   Genes: KCV09_RS02600

149. Lysophospholipase L1 (2-acylglycerophosphoethanolamine, n-C18:1) (periplasm)
   1-Acyl-sn-glycero-3-phosphoethanolamine (n-C18:1) + H2O -> Sn-Glycero-3-phosphoethanolamine + H+ + Octadecenoate (n-C18:1)  (periplasm)
   Genes: WP_076032822.1

Genes: WP_076032348.1, WP_076033543.1, WP_076033533.1, WP_076031899.1, KCV09_RS08005, KCV09_RS02695, WP_076032392.1, WP_076033077.1, WP_076033520.1, WP_076033355.1, WP_076032822.1, WP_025095638.1, pgsA, KCV09_RS02600, WP_004944709.1, pssA

Subsystem: Glycerophospholipid metabolism